Pathway: Chloroalkane and chloroalkene degradation - Nocardia iowensis
KEGG pathway nie00625
Organism: Nocardia iowensis (Prokaryotes > Bacteria > Actinomycetota > Nocardia)
The steps and any description are KEGG's general ones. This genome's genes are matched to them by orthology.
Class: Metabolism > Xenobiotics biodegradation and metabolism

## Reactions
* 1,2-Dichloroethane => 2-Chloroethanol. 1,2-Dichloroethane + H2O <=> 2-Chloroethanol + Hydrochloric acid (R05284, EC 3.8.1.5). Catalysed by haloalkane dehalogenase: KV110_07175, KV110_15800.
* Chloroacetaldehyde => Chloroacetic acid. Chloroacetaldehyde + NAD+ + H2O <=> Chloroacetic acid + NADH + H+ (R05286, EC 1.2.1.3). Catalysed by aldehyde dehydrogenase (NAD+): KV110_20585, KV110_40030.
* Chloroacetic acid => Glycolate. Chloroacetic acid + H2O <=> Glycolate + Hydrochloric acid (R05287, EC 3.8.1.2, 3.8.1.3). Catalysed by 2-haloacid dehalogenase: KV110_18875; haloacetate dehalogenase: KV110_04230, KV110_07610, KV110_16005, KV110_21600.
* trans-1,3-Dichloropropene => trans-3-Chloro-2-propene-1-ol. trans-1,3-Dichloropropene + H2O <=> trans-3-Chloro-2-propene-1-ol + Hydrochloric acid (R05367, EC 3.8.1.5). Catalysed by haloalkane dehalogenase: KV110_07175, KV110_15800.
* trans-3-Chloro-2-propene-1-ol => trans-3-Chloroallyl aldehyde. trans-3-Chloro-2-propene-1-ol + NAD+ <=> trans-3-Chloroallyl aldehyde + NADH + H+ (R05233, EC 1.1.1.1). Catalysed by S-(hydroxymethyl)glutathione dehydrogenase / alcohol dehydrogenase: KV110_10845; alcohol dehydrogenase, propanol-preferring: KV110_19610, KV110_33020.
* trans-3-Chloroallyl aldehyde => trans-3-Chloroacrylic acid. trans-3-Chloroallyl aldehyde + H2O <=> trans-3-Chloroacrylic acid + 2 H+ (R05237, EC 1.2.1.3). Catalysed by aldehyde dehydrogenase (NAD+): KV110_20585, KV110_40030.
* cis-1,3-Dichloropropene => cis-3-Chloro-2-propene-1-ol. cis-1,3-Dichloropropene + H2O <=> cis-3-Chloro-2-propene-1-ol + Hydrochloric acid (R05368, EC 3.8.1.5). Catalysed by haloalkane dehalogenase: KV110_07175, KV110_15800.
* cis-3-Chloro-2-propene-1-ol => cis-3-Chloroallyl aldehyde. cis-3-Chloro-2-propene-1-ol + NAD+ <=> cis-3-Chloroallyl aldehyde + NADH + H+ (R05234, EC 1.1.1.1). Catalysed by S-(hydroxymethyl)glutathione dehydrogenase / alcohol dehydrogenase: KV110_10845; alcohol dehydrogenase, propanol-preferring: KV110_19610, KV110_33020.
* cis-3-Chloroallyl aldehyde => cis-3-Chloroacrylic acid. cis-3-Chloroallyl aldehyde + H2O <=> cis-3-Chloroacrylic acid + 2 H+ (R05238, EC 1.2.1.3). Catalysed by aldehyde dehydrogenase (NAD+): KV110_20585, KV110_40030.
